Organism: Poseidonibacter parvus LPB0137, genome GCF_001956695.1 (Campylobacterota); 33 of 67 orthologous groups of one pathway present.

- DusA, tRNA-dihydrouridine synthase (COG0042; EC 1.3.1.91): LPB137_RS03130 (WP_076084266.1, 315 aa)
- MiaA, tRNA A37 N6-isopentenylltransferase MiaA (COG0324; EC 2.5.1.75): LPB137_RS00480 (WP_076089143.1, 290 aa)
- MiaB, tRNA A37 methylthiotransferase MiaB (COG0621; EC 2.8.4.3): LPB137_RS06705 (WP_076086094.1, 422 aa), LPB137_RS12435 (WP_076088557.1, 436 aa), LPB137_RS12600 (WP_076088621.1, 449 aa)
- TsaB, tRNA A37 threonylcarbamoyladenosine modification protein TsaB (COG1214): LPB137_RS01900 (WP_076083645.1, 150 aa)
- TsaC, tRNA A37 threonylcarbamoyladenosine synthetase subunit TsaC/SUA5/YrdC (COG0009; EC 2.7.7.87): LPB137_RS06685 (WP_076086082.1, 147 aa)
- TsaD, tRNA A37 threonylcarbamoyltransferase TsaD (COG0533; EC 2.3.1.234): LPB137_RS01205 (WP_076083294.1, 333 aa)
- TsaE, tRNA A37 threonylcarbamoyladenosine biosynthesis protein TsaE (COG0802): LPB137_RS07010 (WP_076086249.1, 137 aa)
- TcdA, tRNA A37 threonylcarbamoyladenosine dehydratase (COG1179): LPB137_RS04125 (WP_076084741.1, 216 aa)
- TrmB, tRNA G46 N7-methylase TrmB (COG0220; EC 2.1.1.33): LPB137_RS06445 (WP_076085957.1, 396 aa)
- TrmD, tRNA G37 N-methylase TrmD (COG0336; EC 2.1.1.228): LPB137_RS02075 (WP_076083747.1, 225 aa)
- MnmA, tRNA U34 2-thiouridine synthase MnmA/TrmU, contains the PP-loop ATPase domain (COG0482; EC 2.8.1.13): LPB137_RS03240 (WP_076084328.1, 344 aa), LPB137_RS03245 (WP_076084330.1, 365 aa)
- MnmC, tRNA U34 5-methylaminomethyl-2-thiouridine-forming methyltransferase MnmC (COG4121; EC 2.1.1.61): LPB137_RS00950 (WP_076083171.1, 248 aa)
- MnmE, tRNA U34 5-carboxymethylaminomethyl modifying GTPase MnmE/TrmE (COG0486): LPB137_RS10650 (WP_076087847.1, 446 aa)
- MnmG, tRNA U34 5-carboxymethylaminomethyl modifying enzyme MnmG/GidA (COG0445): LPB137_RS13555 (WP_076088979.1, 622 aa)
- PcnB, tRNA nucleotidyltransferase/poly(A) polymerase (COG0617; EC 2.7.7.72): LPB137_RS02820 (WP_083657079.1, 467 aa)
- QueA, S-adenosylmethionine:tRNA-ribosyltransferase-isomerase (queuine synthetase) (COG0809; EC 2.4.99.17): LPB137_RS08215 (WP_076086901.1, 340 aa)
- QueC, 7-cyano-7-deazaguanine synthase (queuosine biosynthesis) (COG0603; EC 6.3.4.20): LPB137_RS02005 (WP_076083708.1, 229 aa)
- QueD, 6-pyruvoyl-tetrahydropterin synthase (COG0720; EC 4.1.2.50): LPB137_RS02000 (WP_076083705.1, 177 aa)
- QueE, 7-carboxy-7-deazaguanine synthase NrdG/QueE (COG0602; EC:4.3.99.3): LPB137_RS01995 (WP_076083702.1, 254 aa)
- QueFC, NADPH-dependent 7-cyano-7-deazaguanine reductase QueF, C-terminal domain (COG0780; EC 1.7.1.13): LPB137_RS00030 (WP_076089135.1, 125 aa)
- SpoU, tRNA G18 (ribose-2'-O)-methylase SpoU (COG0566; EC 2.1.1.34): LPB137_RS00465 (WP_076082910.1, 229 aa), LPB137_RS06175 (WP_076085825.1, 260 aa)
- RluF, tRNA(Tyr)-35 pseudouridylate synthase RluF (COG1187): LPB137_RS00350 (WP_076082849.1, 268 aa), LPB137_RS05725 (WP_076085597.1, 197 aa), LPB137_RS09255 (WP_076087319.1, 193 aa)
- Tgt, Queuine/archaeosine tRNA-ribosyltransferase (COG0343; EC 2.4.2.29): LPB137_RS12540 (WP_076088597.1, 374 aa)
- TilS, tRNA(Ile)-lysidine synthase TilS/MesJ or tRNA-C32 2-thiocytidine synthase TtcA (COG0037; EC 6.3.4.19;EC 2.8.1.-): LPB137_RS07590 (WP_076086572.1, 258 aa), LPB137_RS12605 (WP_076088623.1, 326 aa)
- TrmA, tRNA/tmRNA/rRNA uracil-C5-methylase, TrmA/RlmC/RlmD family (COG2265; EC 2.1.1.35;EC 2.1.1.189;EC 2.1.1.190): LPB137_RS12160 (WP_076088442.1, 263 aa), LPB137_RS13270 (WP_076088867.1, 378 aa)
- CmoB, tRNA-U34 carboxymethyltransferase CmoB (COG0500; EC 2.5.1.-): LPB137_RS00265 (WP_076082804.1, 192 aa), LPB137_RS05745 (WP_076085606.1, 390 aa), LPB137_RS06080 (WP_076085782.1, 313 aa)
- CmoM, tRNA-U34 5-carboxymethoxyuridine methylase CmoM (COG2227; EC:2.1.1.-): LPB137_RS00860 (WP_076083118.1, 198 aa), LPB137_RS05860 (WP_076085668.1, 227 aa)
- TapT, tRNA-U47 aminocarboxypropyltransferase TapT (COG1187; EC:2.5.1.25): LPB137_RS00350 (WP_076082849.1, 268 aa), LPB137_RS05725 (WP_076085597.1, 197 aa), LPB137_RS09255 (WP_076087319.1, 193 aa)
- TrmL, tRNA(Leu) C34 or U34 (ribose-2'-O)-methylase TrmL, contains SPOUT domain (COG0219; EC 2.1.1.207): LPB137_RS08025 (WP_076086788.1, 154 aa)
- TrmN6, tRNA1(Val) A37 N6-methylase TrmN6 (COG4123; EC 2.1.1.223): LPB137_RS09540 (WP_076087442.1, 240 aa)
- TruA, tRNA-U38,U39,U40 pseudouridine synthase TruA (COG0101; EC 5.4.99.12): LPB137_RS13230 (WP_076088851.1, 240 aa)
- TruB, tRNA-U55 pseudouridine synthase TruB (COG0130; EC 5.4.99.25): LPB137_RS01795 (WP_076083585.1, 282 aa)
- TruD, tRNA(Glu) U13 pseudouridine synthase TruD (COG0585; EC 5.4.99.27): LPB137_RS03965 (WP_076084661.1, 333 aa), LPB137_RS04465 (WP_076084917.1, 354 aa)
Not found in this genome: MiaE (COG4445), Bud32 (COG3642), Pcc1 (COG2892), Trm11 (COG1041), QueG (COG1600), CCA1 (COG1746), Cgi121 (COG1617), Gcd14 (COG2519), Pus10 (COG1258), SEN2 (COG1676), SelU (COG2603), TadA (COG0590), Tan1 (COG1818), Thg1 (COG4021), TiaS (COG1571), TmcA (COG1444), TmcAL (COG1323), Trl1 (COG5324), Trm4 (COG0144), Trm5 (COG2520), Trm7 (COG0293), TrmFO (COG1206), TrmJ (COG0565), Dcm (COG0270), TrmK (COG2384), TrmO (COG1720), TrmR (COG4122), TrmY (COG1901), Trm1 (COG1867), Trm10 (COG2419), Trm14 (COG0116), Tyw1 (COG0731), Tyw3 (COG1590),  (COG2117)

Pathway or system: tRNA modification.
